MapMan bin: Protein homeostasis > proteolysis > aspartic-type peptidase activities > A1-class protease (Pepsin)
Species: Asparagus officinalis
Database: MapMan bin assignment (PLAZA 5.0)
Identifier: 19.4.3.1
Parent bin: Protein homeostasis > proteolysis > aspartic-type peptidase activities

Genes assigned to this bin (41):
evm.TU.AsparagusV1_06.1178.V1.1, evm.TU.AsparagusV1_06.1620.V1.1, evm.TU.AsparagusV1_05.1966.V1.1, evm.TU.AsparagusV1_02.1864.V1.1, evm.TU.AsparagusV1_02.1179.V1.1, evm.TU.AsparagusV1_09.1637.V1.1, evm.TU.AsparagusV1_03.1898.V1.1, evm.TU.AsparagusV1_05.3423.V1.1, evm.TU.AsparagusV1_03.1983.V1.1, evm.TU.AsparagusV1_01.3262.V1.1, evm.TU.AsparagusV1_03.1981.V1.1, evm.TU.AsparagusV1_03.988.V1.1, evm.TU.AsparagusV1_05.105.V1.1, evm.TU.AsparagusV1_06.1627.V1.1, evm.TU.AsparagusV1_01.3148.V1.1, evm.TU.AsparagusV1_07.1512.V1.1, evm.TU.AsparagusV1_05.706.V1.1, evm.TU.AsparagusV1_04.1756.V1.1, evm.TU.AsparagusV1_01.3600.V1.1, evm.TU.AsparagusV1_02.1571.V1.1, evm.TU.AsparagusV1_08.2900.V1.1, evm.TU.AsparagusV1_02.1423.V1.1, evm.TU.AsparagusV1_09.697.V1.1, evm.TU.AsparagusV1_10.47.V1.1, evm.TU.AsparagusV1_06.66.V1.1,
evm.TU.AsparagusV1_04.3357.V1.1, evm.TU.AsparagusV1_08.1865.V1.1, evm.TU.AsparagusV1_02.1570.V1.1, evm.TU.AsparagusV1_03.670.V1.1, evm.TU.AsparagusV1_08.1243.V1.1, evm.TU.AsparagusV1_03.165.V1.1, evm.TU.AsparagusV1_07.1078.V1.1, evm.TU.AsparagusV1_07.3898.V1.1, evm.TU.AsparagusV1_07.1503.V1.1, evm.TU.AsparagusV1_03.267.V1.1, evm.TU.AsparagusV1_01.3045.V1.1, evm.TU.AsparagusV1_01.3388.V1.1, evm.TU.AsparagusV1_09.321.V1.1, evm.TU.AsparagusV1_07.2841.V1.1, evm.TU.AsparagusV1_03.268.V1.1, evm.TU.AsparagusV1_05.1136.V1.1
